F1M7Z4
Organism: Rattus norvegicus (translated from human by orthology)
Evidence: text mining, prediction, high-throughput screens or automatic expansion of pathway diagrams; not curated as such by hand
Identifier: F1M7Z4

Text-mined or predicted regulation:
Transcription factors without a cited paper, each regulates transcription of F1M7Z4: A0A8I5ZMQ8, A6IHU9, Ets1, Fos, Foxa1, Gata2, Mitf [PAZAR, DoRothEA confidence D]